# RNA processing > RNA 3'-end processing > mRNA polyadenylation > Cleavage Stimulatory Factor (CstF) complex

Organism: Dioscorea dumetorum
Source: MapMan bin assignment (PLAZA 5.0)

RNA processing > RNA 3'-end processing > mRNA polyadenylation > Cleavage Stimulatory Factor (CstF) complex > component CstF77/Rna14 (4):
- DDU005G0008
- DDU005G0005
- DDU059G0157
- DDU059G0416

RNA processing > RNA 3'-end processing > mRNA polyadenylation > Cleavage Stimulatory Factor (CstF) complex > component CstF64/Rna15 (2):
- DDU495G0017
- DDU556G1148

RNA processing > RNA 3'-end processing > mRNA polyadenylation > Cleavage Stimulatory Factor (CstF) complex > component CstF50 (2):
DDU219G0018, DDU565G0279

RNA processing > RNA 3'-end processing > mRNA polyadenylation > Cleavage Stimulatory Factor (CstF) complex > component ESP1 (1):
DDU512G0241

Identifier: 16.3.1.3
Parent bin: RNA processing > RNA 3'-end processing > mRNA polyadenylation
Child terms with annotated genes: RNA processing > RNA 3'-end processing > mRNA polyadenylation > Cleavage Stimulatory Factor (CstF) complex > component CstF77/Rna14 (4); RNA processing > RNA 3'-end processing > mRNA polyadenylation > Cleavage Stimulatory Factor (CstF) complex > component CstF64/Rna15 (2); RNA processing > RNA 3'-end processing > mRNA polyadenylation > Cleavage Stimulatory Factor (CstF) complex > component CstF50 (2); RNA processing > RNA 3'-end processing > mRNA polyadenylation > Cleavage Stimulatory Factor (CstF) complex > component ESP1 (1)
